D-Glutamine and D-glutamate metabolism in Olsenella provencensis (metagenomic species pangenome msp_0969)
Subsystem of Gut microbiome atlas model msp_0969, a genome-scale metabolic model of Olsenella provencensis (metagenomic species pangenome msp_0969). It holds 3 reactions.
The model file names no subsystems; reactions are grouped by the subsystem or pathway that their identifiers have in BiGG, VMH, KEGG or MetaCyc, so a group may be only a fragment of its pathway.

reaction | equation | compartment | EC | gene rule | PMID
rxn00193: L-Glutamate racemase | L-Glutamate <=> D-Glutamate | cytosol | 5.1.1.3 | - | -
rxn02008: UDP-N-acetylmuramoyl-L-alanine:D-glutamate ligase(ADP-forming) | ATP + D-Glutamate + UDP-N-acetylmuramoyl-L-alanine => ADP + Phosphate + H+ + UDP-N-acetylmuramoyl-L-alanyl-D-glutamate | cytosol | 6.3.2.9 | - | -
rxn02286: UDP-N-acetylmuramate:L-alanine ligase (ADP-forming) | ATP + L-Alanine + UDP-MurNAc => ADP + Phosphate + H+ + UDP-N-acetylmuramoyl-L-alanine | cytosol | 6.3.2.8 | - | -